Phospholipid metabolism in Sporomusa malonica

Class: Lipid metabolism. Proteins placed by automatic annotation (unreviewed entries).

Member: acyl phosphate:glycerol-3-phosphate acyltransferase (EC 2.3.1.275). Genes: plsY (SAMN04488500_105160, A0A1W2A8Z5)
  an acyl phosphate + sn-glycerol 3-phosphate = a 1-acyl-sn-glycero-3-phosphate + phosphate [RHEA:34075]
Member: phosphate acyltransferase (EC 2.3.1.274). Genes: plsX (SAMN04488500_106279, A0A1W2B2M4)
  a fatty acyl-[ACP] + phosphate = an acyl phosphate + holo-[ACP] [RHEA:42292]
